Pyruvate metabolism - Desulfitobacterium hafniense DCB-2
KEGG pathway dhd00620
Organism: Desulfitobacterium hafniense DCB-2 (Prokaryotes > Bacteria > Clostridia > Desulfitobacterium)
Genes are placed on KEGG's reference pathway by orthology. The organism may not use every step.
Class: Metabolism > Carbohydrate metabolism

## Pyruvate oxidation, pyruvate => acetyl-CoA (module M00307, complete in this genome)
1) Pyruvate + Thiamin diphosphate => 2-(alpha-Hydroxyethyl)thiamine diphosphate. Reaction R00014. No gene is listed for this step.
2) 2-(alpha-Hydroxyethyl)thiamine diphosphate + Enzyme N6-(lipoyl)lysine => [Dihydrolipoyllysine-residue acetyltransferase] S-acetyldihydrolipoyllysine + Thiamin diphosphate. Reaction R03270. No gene is listed for this step.
3) [Dihydrolipoyllysine-residue acetyltransferase] S-acetyldihydrolipoyllysine <=> Acetyl-CoA + Enzyme N6-(dihydrolipoyl)lysine. Reaction R02569. No gene is listed for this step.
- Alternative to steps 1-3: Pyruvate => Acetyl-CoA. Pyruvate + CoA + NAD+ <=> Acetyl-CoA + CO2 + NADH + H+ (R00209, EC 1.2.1.104). Catalysed by dihydrolipoyl dehydrogenase: Dhaf_4074. Alternatively: 2 Reduced ferredoxin + Acetyl-CoA + CO2 + 2 H+ <=> 2 Oxidized ferredoxin + Pyruvate + CoA (R01196, EC 1.2.7.1). Catalysed by pyruvate-ferredoxin/flavodoxin oxidoreductase: Dhaf_0054, Dhaf_4766. Alternatively: Pyruvate + CoA + Oxidized flavodoxin <=> Acetyl-CoA + CO2 + Reduced flavodoxin (R10866, EC 1.2.8.1). Catalysed by pyruvate-ferredoxin/flavodoxin oxidoreductase: Dhaf_0054, Dhaf_4766.
4) Enzyme N6-(dihydrolipoyl)lysine <=> Enzyme N6-(lipoyl)lysine. Enzyme N6-(dihydrolipoyl)lysine + NAD+ <=> Enzyme N6-(lipoyl)lysine + NADH + H+ (R07618, EC 1.8.1.4). Catalysed by dihydrolipoyl dehydrogenase: Dhaf_4074.

## Phosphate acetyltransferase-acetate kinase pathway, acetyl-CoA => acetate (module M00579, complete in this genome)
1) Acetyl-CoA <=> Acetyl phosphate. Acetyl-CoA + Orthophosphate <=> CoA + Acetyl phosphate (R00230, EC 2.3.1.8). Catalysed by putative phosphotransacetylase: Dhaf_0355, Dhaf_4034.
2) Acetyl phosphate <=> Acetate. ATP + Acetate <=> ADP + Acetyl phosphate (R00315, EC 2.7.2.1). Catalysed by acetate kinase: Dhaf_3826.

## Further reactions
- Pyruvate <=> Phosphoenolpyruvate. ATP + Pyruvate + Orthophosphate <=> AMP + Phosphoenolpyruvate + Diphosphate (R00206, EC 2.7.9.1). Catalysed by pyruvate, orthophosphate dikinase: Dhaf_4251.
- Oxaloacetate <=> (S)-Malate. (S)-Malate + NAD+ <=> Oxaloacetate + NADH + H+ (R00342, EC 1.1.1.37). Catalysed by malate dehydrogenase: Dhaf_1799.
- Pyruvate <=> Phosphoenolpyruvate. ATP + Pyruvate + H2O <=> AMP + Phosphoenolpyruvate + Orthophosphate (R00199, EC 2.7.9.2). Catalysed by pyruvate, water dikinase: Dhaf_4240.
- Phosphoenolpyruvate => Pyruvate. ATP + Pyruvate <=> ADP + Phosphoenolpyruvate (R00200, EC 2.7.1.40). Catalysed by pyruvate kinase: Dhaf_2755.
- Acetate <=> Acetyl adenylate. ATP + Acetate <=> Diphosphate + Acetyl adenylate (R00316, EC 6.2.1.1). Catalysed by acetyl-CoA synthetase: Dhaf_0467.
- Acetyl adenylate <=> Acetyl-CoA. Acetyl adenylate + CoA <=> AMP + Acetyl-CoA (R00236, EC 6.2.1.1). Catalysed by acetyl-CoA synthetase: Dhaf_0467.
- Acetyl-CoA => Acetoacetyl-CoA. 2 Acetyl-CoA <=> CoA + Acetoacetyl-CoA (R00238, EC 2.3.1.9). Catalysed by acetyl-CoA C-acetyltransferase: Dhaf_0602, Dhaf_0609, Dhaf_2694, Dhaf_2857, Dhaf_3545.
- Acetyl-CoA => (R)-2-Hydroxybutane-1,2,4-tricarboxylate. Acetyl-CoA + H2O + 2-Oxoglutarate <=> (R)-2-Hydroxybutane-1,2,4-tricarboxylate + CoA (R00271, EC 2.3.3.14). Catalysed by homocitrate synthase NifV: Dhaf_1059, Dhaf_1522.
- (S)-Malate <=> Pyruvate. (S)-Malate + NAD+ <=> Pyruvate + CO2 + NADH + H+ (R00214, EC 1.1.1.38). Catalysed by malate dehydrogenase (oxaloacetate-decarboxylating): Dhaf_0902, Dhaf_3085.
- Acetyl-CoA => Malonyl-CoA. ATP + Acetyl-CoA + HCO3- <=> ADP + Orthophosphate + Malonyl-CoA (R00742, EC 6.4.1.2). Catalysed by acetyl-CoA carboxylase, biotin carboxylase subunit: Dhaf_3507; acetyl-CoA carboxylase carboxyl transferase subunit alpha: Dhaf_2414; acetyl-CoA carboxylase carboxyl transferase subunit beta: Dhaf_2413.
- Acetyl-CoA => alpha-Isopropylmalate. alpha-Isopropylmalate + CoA <=> Acetyl-CoA + 3-Methyl-2-oxobutanoic acid + H2O (R01213, EC 2.3.3.13). Catalysed by 2-isopropylmalate synthase: Dhaf_1012.
- (R)-Lactate => Pyruvate. (R)-Lactate + Acceptor <=> Pyruvate + Reduced acceptor (R00297, EC 1.1.99.6). Catalysed by D-lactate dehydrogenase: Dhaf_3228.
- Oxaloacetate <=> Phosphoenolpyruvate. ATP + Oxaloacetate <=> ADP + Phosphoenolpyruvate + CO2 (R00341, EC 4.1.1.49). Catalysed by phosphoenolpyruvate carboxykinase (ATP): Dhaf_1134.
- Phosphoenolpyruvate => Pyruvate. Nucleoside triphosphate + Pyruvate <=> NDP + Phosphoenolpyruvate (R02320, EC 2.7.1.40). Catalysed by pyruvate kinase: Dhaf_2755.
- Oxaloacetate => Pyruvate. Oxaloacetate + 2 Sodium cation <=> Pyruvate + CO2 + 2 Sodium cation (R12212, EC 7.2.4.2). Catalysed by oxaloacetate decarboxylase (Na+ extruding) subunit alpha: Dhaf_3508.
- (S)-Malate <=> Fumarate. (S)-Malate <=> Fumarate + H2O (R01082, EC 4.2.1.2). Catalysed by fumarate hydratase subunit alpha: Dhaf_4397; fumarate hydratase subunit beta: Dhaf_4396.
- (S)-Lactate <=> (R)-Lactate (R01450, EC 5.1.2.1). Catalysed by lactate racemase: Dhaf_1524, Dhaf_4417.
- Acetaldehyde <=> Acetyl-CoA. Acetaldehyde + CoA + NAD+ <=> Acetyl-CoA + NADH + H+ (R00228, EC 1.2.1.10). Catalysed by acetaldehyde dehydrogenase (acetylating): Dhaf_0356, Dhaf_4892, Dhaf_4906; acetaldehyde dehydrogenase: Dhaf_1244.
- Acetaldehyde <=> Acetate. Acetaldehyde + NAD+ + H2O <=> Acetate + NADH + H+ (R00710, EC 1.2.1.3). Catalysed by aldehyde dehydrogenase (NAD+): Dhaf_2181.
- Ethanol <=> Acetaldehyde. Ethanol + NAD+ <=> Acetaldehyde + NADH + H+ (R00754, EC 1.1.1.1). Catalysed by S-(hydroxymethyl)glutathione dehydrogenase / alcohol dehydrogenase: Dhaf_4212; alcohol dehydrogenase: Dhaf_0514.
- (R)-S-Lactoylglutathione => (R)-Lactate. (R)-S-Lactoylglutathione + H2O <=> Glutathione + (R)-Lactate (R01736, EC 3.1.2.6). Catalysed by hydroxyacylglutathione hydrolase: Dhaf_3607.
- (R)-S-Lactoylglutathione <=> Methylglyoxal. (R)-S-Lactoylglutathione <=> Glutathione + Methylglyoxal (R02530, EC 4.4.1.5). Catalysed by lactoylglutathione lyase: Dhaf_4885.

## Other genes on the map
- Dhaf_1980: D-isomer specific 2-hydroxyacid dehydrogenase NAD-binding [K00090; EC 1.1.1.79, 1.1.1.81, 1.1.1.215]

## Modules complete in this genome
- Phosphate acetyltransferase-acetate kinase pathway, acetyl-CoA => acetate (M00579)
- Pyruvate oxidation, pyruvate => acetyl-CoA (M00307)
